RNA processing > pre-mRNA splicing > spliceosome assembly and disassembly > RNA helicase activities > RNA helicase (Prp2)
Cardamine hirsuta, MapMan bin assignment (PLAZA 5.0)

Identifier: 16.2.7.1.5
Parent bin: RNA processing > pre-mRNA splicing > spliceosome assembly and disassembly > RNA helicase activities

Genes assigned to this bin (1):
- CARHR031940
